Organism: Aliirhizobium wenxiniae. Proteins placed by automatic annotation (unreviewed entries).

Member: enoyl-[acyl-carrier-protein] reductase (NADH) (EC 1.3.1.9). Genes: HNQ72_003094 (A0A7W9Y762), HNQ72_002341 (A0A7X0D010)
  a 2,3-saturated acyl-[ACP] + NAD(+) = a (2E)-enoyl-[ACP] + NADH + H(+) [RHEA:10240]
Member: beta-ketoacyl-[acyl-carrier-protein] synthase III (EC 2.3.1.180). Genes: fabH (HNQ72_001809, A0A7W9Y4T3)
  malonyl-[ACP] + acetyl-CoA + H(+) = 3-oxobutanoyl-[ACP] + CO2 + CoA [RHEA:12080]
Member: 3-hydroxyacyl-[acyl-carrier-protein] dehydratase (EC 4.2.1.59). Genes: HNQ72_003092 (A0A7W9Y775)
  a (3R)-hydroxyacyl-[ACP] = a (2E)-enoyl-[ACP] + H2O [RHEA:13097]
Member: 3-oxoacyl-[acyl-carrier-protein] reductase (EC 1.1.1.100). Genes: HNQ72_001897 (A0A7W9Y4X9)
  a (3R)-hydroxyacyl-[ACP] + NADP(+) = a 3-oxoacyl-[ACP] + NADPH + H(+) [RHEA:17397]
Member: beta-ketoacyl-[acyl-carrier-protein] synthase I (EC 2.3.1.41); beta-ketoacyl-[acyl-carrier-protein] synthase II (EC 2.3.1.179). Genes: HNQ72_001895 (A0A7W9Y4Y6)
  a fatty acyl-[ACP] + malonyl-[ACP] + H(+) = a 3-oxoacyl-[ACP] + holo-[ACP] + CO2 [RHEA:22836]
  (9Z)-hexadecenoyl-[ACP] + malonyl-[ACP] + H(+) = 3-oxo-(11Z)-octadecenoyl-[ACP] + holo-[ACP] + CO2 [RHEA:55040]
Other members. Genes: HNQ72_001646 (A0A7W9Y5G8), acpP (HNQ72_001896, A0A7W9Y6I6), acpP (HNQ72_005758, A0A7W9YDH2), HNQ72_003398 (A0A7X0D113)

Pathway: fatty acid biosynthesis (lipid metabolism) in Aliirhizobium wenxiniae.
